Organism: Anacardium occidentale
Source: CashewCyc enzyme list, placed on PMN pathways by enzyme name (computationally predicted pathway/genome database)

Reactions in order:
1. 2 H+ + urea + H2O => 2 ammonium + CO2 (EC 3.5.1.5)
   enzyme: urease, encoded by Anaoc.0003s0275

Genes (1): Anaoc.0003s0275

Pathway name: urea degradation II

Identifier: PWY-5704
Pathway class: Urea Degradation
Evidence in the reference record: computational

Summary (from the reference record of this pathway):
Many organisms possess enzymes for the transformation of urea into ammonia and CO2. and urea carboxylase, respectively. urease catalyzes the ATP independent cleavage of the amide bonds of urea, forming ammonia and CO2 in a single step. Ureases have been described in plants, fungi, and bacteria, and have been extensively characterized. This enzyme is nickel dependent, and a number of accessory proteins are necessary for formation of the active enzyme [PMID 12896998, 17205208]. The enzyme is particularly important for the human pathogen Helicobacter pylori, which uses ammonia production by urease for raising the pH in its microenvironment, as well as for controlling the pH homeostasis within the cell [PMID 17464061]. In that organism, urease accounts for 10–15% of the total protein content of the cell [PMID 9155571]. The other route of urea conversion, catalyzed by urea carboxylase, has been reported for yeast, algae [PMID 5679987, 4556303, 6753831] and some bacteria [PMID 15090492]. It is described in urea degradation I.
